A KEGG organism pathway
Organism: Humisphaera borealis (Prokaryotes > Bacteria > Planctomycetota > Humisphaera)
The steps and any description are KEGG's general ones. This genome's genes are matched to them by orthology.

Reaction sequence 1 (genes listed for only part of it)
Step 1: Chorismate <=> 4-Hydroxybenzoate. 4-Hydroxybenzoate + Pyruvate <=> Chorismate (R01302, EC 4.1.3.40). Catalysed by chorismate lyase / 3-hydroxybenzoate synthase: IPV69_10830.
Step 2: 4-Hydroxybenzoate + all-trans-Polyprenyl diphosphate => 4-Hydroxy-3-polyprenylbenzoate. all-trans-Polyprenyl diphosphate + 4-Hydroxybenzoate <=> 4-Hydroxy-3-polyprenylbenzoate + Diphosphate (R05000, EC 2.5.1.39). Catalysed by 4-hydroxybenzoate polyprenyltransferase: IPV69_16575.
Step 3: 4-Hydroxy-3-polyprenylbenzoate => 2-Polyprenylphenol. 2-Polyprenylphenol + CO2 <=> 4-Hydroxy-3-polyprenylbenzoate (R04985, EC 4.1.1.98). Catalysed by 4-hydroxy-3-polyprenylbenzoate decarboxylase: IPV69_25725; flavin prenyltransferase: IPV69_16570.
Step 4: 2-Polyprenylphenol => 2-Polyprenyl-6-hydroxyphenol. Reaction R08768. No gene is listed for this step.
Step 5: 2-Polyprenyl-6-hydroxyphenol => 2-Polyprenyl-6-methoxyphenol. 2-Polyprenyl-6-hydroxyphenol + S-Adenosyl-L-methionine <=> 2-Polyprenyl-6-methoxyphenol + S-Adenosyl-L-homocysteine (R08769, EC 2.1.1.222). Catalysed by 2-polyprenyl-6-hydroxyphenyl methylase / 3-demethylubiquinone-9 3-methyltransferase: IPV69_12965.
Step 6: 2-Polyprenyl-6-methoxyphenol => 2-Methoxy-6-all-trans-polyprenyl-1,4-benzoquinol. Reaction R12658. No gene is listed for this step.
Step 7: 2-Methoxy-6-all-trans-polyprenyl-1,4-benzoquinol => 5-Methoxy-2-methyl-3-(all-trans-polyprenyl)benzene-1,4-diol. S-Adenosyl-L-methionine + 2-Methoxy-6-all-trans-polyprenyl-1,4-benzoquinol <=> S-Adenosyl-L-homocysteine + 5-Methoxy-2-methyl-3-(all-trans-polyprenyl)benzene-1,4-diol (R09737, EC 2.1.1.201). Catalysed by demethylmenaquinone methyltransferase / 2-methoxy-6-polyprenyl-1,4-benzoquinol methylase: IPV69_10790, IPV69_16565.
Step 8: 5-Methoxy-2-methyl-3-(all-trans-polyprenyl)benzene-1,4-diol => 3-Demethylubiquinol. Reaction R12067. No gene is listed for this step.
Step 9: 3-Demethylubiquinol => Ubiquinol. S-Adenosyl-L-methionine + 3-Demethylubiquinol <=> S-Adenosyl-L-homocysteine + Ubiquinol (R12657, EC 2.1.1.64). Catalysed by 2-polyprenyl-6-hydroxyphenyl methylase / 3-demethylubiquinone-9 3-methyltransferase: IPV69_12965.

Reaction sequence 2 (genes listed for only part of it)
Step 1: Chorismate => 3-[(1-Carboxyvinyl)oxy]benzoate. Chorismate <=> 3-[(1-Carboxyvinyl)oxy]benzoate + H2O (R10666, EC 4.2.1.151). Catalysed by chorismate dehydratase: IPV69_17730.
Step 2: 3-[(1-Carboxyvinyl)oxy]benzoate => 6-Amino-6-deoxyfutalosine. S-Adenosyl-L-methionine + 3-[(1-Carboxyvinyl)oxy]benzoate + H2O <=> 6-Amino-6-deoxyfutalosine + L-Methionine + HCO3- (R10667, EC 2.5.1.120). Catalysed by aminodeoxyfutalosine synthase: mqnE (IPV69_21595).
Step 3: 6-Amino-6-deoxyfutalosine => Futalosine. 6-Amino-6-deoxyfutalosine + H2O <=> Futalosine + Ammonia (R10695, EC 3.5.4.40). Catalysed by aminodeoxyfutalosine deaminase: IPV69_12045.
Step 4: Futalosine => Dehypoxanthine futalosine. Reaction R08587. No gene is listed for this step.
Step 5: Dehypoxanthine futalosine => Cyclic dehypoxanthine futalosine. Dehypoxanthine futalosine + S-Adenosyl-L-methionine <=> Cyclic dehypoxanthine futalosine + 5'-Deoxyadenosine + L-Methionine (R08588, EC 1.21.98.1). Catalysed by cyclic dehypoxanthinyl futalosine synthase: IPV69_13175.
Step 6: Cyclic dehypoxanthine futalosine => 1,4-Dihydroxy-6-naphthoate. Cyclic dehypoxanthine futalosine <=> 1,4-Dihydroxy-6-naphthoate + Glycerone (R08589, EC 4.1.99.29). Catalysed by 5,8-dihydroxy-2-naphthoate synthase: IPV69_07805.

Further reactions
Demethylmenaquinol => Menaquinol. Demethylmenaquinol + S-Adenosyl-L-methionine <=> Menaquinol + S-Adenosyl-L-homocysteine (R09736, EC 2.1.1.163). Catalysed by demethylmenaquinone methyltransferase / 2-methoxy-6-polyprenyl-1,4-benzoquinol methylase: IPV69_10790, IPV69_16565.
2-Polyprenyl-6-methoxy-1,4-benzoquinone + S-Adenosyl-L-methionine <=> 2-Polyprenyl-3-methyl-6-methoxy-1,4-benzoquinone + S-Adenosyl-L-homocysteine (R08774). Catalysed by demethylmenaquinone methyltransferase / 2-methoxy-6-polyprenyl-1,4-benzoquinol methylase: IPV69_10790, IPV69_16565.

This pathway is Ubiquinone and other terpenoid-quinone biosynthesis - Humisphaera borealis.
KEGG pathway hbs00130
Class: Metabolism > Metabolism of cofactors and vitamins

Ubiquinone (UQ), also called coenzyme Q, and plastoquinone (PQ) are electron carriers in oxidative phosphorylation and photosynthesis, respectively. The quinoid nucleus of ubiquinone is derived from the shikimate pathway; 4-hydroxybenzoate is directly formed from chorismate in bacteria, while it can be formed from either chorismate or tyrosine in yeast. The following biosynthesis of terpenoid moiety involves reactions of prenylation, decarboxylation, and three hydroxylations alternating with three methylations. The order of these reactions are somewhat different between bacteria and yeast. Phylloquinone (vitamin K1), menaquinone (vitamin K2), and tocopherol (vitamin E) are fat-soluble vitamins. Phylloquinone is a compound present in all photosynthetic plants serving as a cofactor for photosystem I-mediated electron transport. Menaquinone is an obligatory component of the electron-transfer pathway in bacteria.
